# beta-Lactam resistance - Mesobacillus subterraneus
KEGG pathway msut01501
Organism: Mesobacillus subterraneus (Prokaryotes > Bacteria > Bacilli > Mesobacillus)
Genes are placed on KEGG's reference pathway by orthology. The organism may not use every step.
Class: Human Diseases > Drug resistance: antimicrobial

[Interactions and regulation (reference wiring, genes placed by orthology)]
  beta-Lactam antibiotics inhibits LC048_06680 [mrcA], LC048_16035 [pbp2A] and LC048_17380 [acrB].
  beta-Lactam antibiotics indirectly activates LC048_15095 [oppA] group (LC048_15095 [oppA], LC048_15090 [oppB], LC048_15085 [oppC], LC048_15080 [oppD], LC048_15075 [oppF]).
  LC048_15095 [oppA] group indirectly activates LC048_02300 [nagZ].

[Genes]
  LC048_02300: glycoside hydrolase family 3 N-terminal domain-containing protein [K01207; EC 3.2.1.52]
  LC048_15095: peptide ABC transporter substrate-binding protein [K15580]
  LC048_15090: ABC transporter permease [K15581]
  LC048_15085: ABC transporter permease [K15582]
  LC048_15080: ABC transporter ATP-binding protein [K15583]
  LC048_15075: ATP-binding cassette domain-containing protein [K10823]
  LC048_17380: efflux RND transporter permease subunit [K18138]
  LC048_06680: PBP1A family penicillin-binding protein [K05366; EC 2.4.99.28, 3.4.16.4]
  LC048_16035: penicillin-binding protein 1A [K12555; EC 2.4.99.28, 3.4.16.4]
